Organism: Trifolium medium. Proteins placed by automatic annotation (unreviewed entries).

Other members. Genes: A2U01_0005638 (A0A392MBZ6), A0A392QDS6

Pathway: (R)-mevalonate biosynthesis (metabolic intermediate biosynthesis) in Trifolium medium.
